Target: RUVBL2
Organism: Homo sapiens
Evidence: text mining, prediction, high-throughput screens or automatic expansion of pathway diagrams; not curated as such by hand
Identifier: Q9Y230
Protein name: RuvB-like 2

Text-mined or predicted regulation:
1. MYC (Myc proto-oncogene protein) induces transcription of RUVBL2 [TFactS, DoRothEA confidence D; PMID 11983916]
2. Transcription factors without a cited paper, each regulates transcription of RUVBL2: CEBPA, EGR1, ETS1, FOS, MITF, STAT1, TFAP2C [PAZAR, DoRothEA confidence D]; CTCF [ENCODE-proximal, PAZAR, DoRothEA confidence D]; E2F1 [ARACNe-GTEx, RegNetwork, TRED, DoRothEA confidence D]; POU2F1, SP2 [ReMap, DoRothEA confidence D]; TP53 [ARACNe-GTEx, PAZAR, DoRothEA confidence D]
3. Phosphorylation at Ser220 by MAP3K7 [PhosphoNetworks]
4. Phosphorylation at Ser262 by TGFBR2 [PhosphoNetworks]; TNNI3K [PhosphoNetworks]
5. Phosphorylation at Thr265 by TGFBR2 [PhosphoNetworks]
6. Phosphorylation at Thr338 by MAP3K7 [PhosphoNetworks]; STK16 [PhosphoNetworks]
7. Phosphorylation at Ser339 by PIM1 [PhosphoNetworks]; PRKACA [PhosphoNetworks]
8. Phosphorylation at Tyr340 by PTK6 [PhosphoNetworks]